A KEGG organism pathway
Organism: Thalassoglobus polymorphus (Prokaryotes > Bacteria > Planctomycetota > Thalassoglobus)
Projected from a reference pathway through KEGG orthologs, so not all of it need apply to this organism.

## Reactions
- Sulfatide => Galactosylceramide. Sulfatide + H2O <=> Galactosylceramide + Sulfate (R04856, EC 3.1.6.1). Catalysed by arylsulfatase: atsA_17 (Mal48_18000), atsA_24 (Mal48_24020), atsA_26 (Mal48_25860), atsA_46 (Mal48_47780).
- GM4 => Galactosylceramide. Galactosylceramide + N-Acetylneuraminate <=> GM4 + H2O (R04018, EC 3.2.1.18). Catalysed by sialidase-1: nedA_2 (Mal48_42880).
- GM3 => Lactosylceramide. Lactosylceramide + N-Acetylneuraminate <=> GM3 + H2O (R03491, EC 3.2.1.18). Catalysed by sialidase-1: nedA_2.

This pathway is Sphingolipid metabolism - Thalassoglobus polymorphus.
KEGG pathway tpol00600
Class: Metabolism > Lipid metabolism
